Riboflavin biosynthesis in Botrytis paeoniae

Class: Cofactor biosynthesis. Proteins placed by automatic annotation (unreviewed entries).

Sub-pathway: 2-hydroxy-3-oxobutyl phosphate from D-ribulose 5-phosphate
Step 1 of 1: 3,4-dihydroxy-2-butanone-4-phosphate synthase (EC 4.1.99.12). Genes: BPAE_0029g00360 (A0A4Z1FX96)
  D-ribulose 5-phosphate = (2S)-2-hydroxy-3-oxobutyl phosphate + formate + H(+) [RHEA:18457]

Sub-pathway: riboflavin from 2-hydroxy-3-oxobutyl phosphate and 5-amino-6-(D-ribitylamino)uracil
Step 1 of 2: 6,7-dimethyl-8-ribityllumazine synthase (EC 2.5.1.78). Genes: BPAE_0001g01470 (A0A4Z1G849)
  (2S)-2-hydroxy-3-oxobutyl phosphate + 5-amino-6-(D-ribitylamino)uracil = 6,7-dimethyl-8-(1-D-ribityl)lumazine + phosphate + 2 H2O + H(+) [RHEA:26152]
